L-proline biosynthesis in Armadillidium nasatum

Class: Amino-acid biosynthesis. Proteins placed by automatic annotation (unreviewed entries).

Sub-pathway: L-proline from L-glutamate 5-semialdehyde
Step 1 of 1: pyrroline-5-carboxylate reductase (EC 1.5.1.2). Genes: PYCR2 (Anas_04184, A0A5N5TCG4)
  L-proline + NADP(+) = (S)-1-pyrroline-5-carboxylate + NADPH + 2 H(+) [RHEA:14109]
  L-proline + NAD(+) = (S)-1-pyrroline-5-carboxylate + NADH + 2 H(+) [RHEA:14105]

Not placed at a step:
Other members. Genes: PYCR1 (Anas_00132, A0A5N5SIV0)
